Protein translocation > nucleus > nucleocytoplasmic transport > cargo receptor activities > import karyopherin (IMB1)
Acer truncatum, MapMan bin assignment (PLAZA 5.0)

Identifier: 23.5.1.2.2
Parent bin: Protein translocation > nucleus > nucleocytoplasmic transport > cargo receptor activities

Genes assigned to this bin (3):
- Atru.chr9.1952
- Atru.chr12.2249
- Atru.chr8.2301
